Sec pathway in Flavivirga eckloniae ECD14

Genome GCF_002886045.1 (Bacteroidota); 6 of 9 orthologous groups present.

- SecA, Preprotein translocase subunit SecA (COG0653): C1H87_RS05460 (WP_102754849.1, 1117 aa)
- SecE, Preprotein translocase subunit SecE (COG0690): C1H87_RS05830 (WP_102754919.1, 64 aa)
- SecY, Preprotein translocase subunit SecY (COG0201): C1H87_RS17280 (WP_102757014.1, 450 aa)
- Srp, Signal recognition particle GTPase Srp/Ffh (COG0541): C1H87_RS17470 (WP_102757048.1, 442 aa)
- FtsY, Signal recognition particle GTPase FtsY (COG0552): C1H87_RS05525 (WP_102754862.1, 317 aa)
- YidC, Membrane protein insertase Oxa1/YidC/SpoIIIJ (COG0706): C1H87_RS03125 (WP_102754419.1, 635 aa)
Not found in this genome: SecB (COG1952), SecG (COG1314), Oxa1 (COG1422)
